Organism: Jannaschia seohaensis. Proteins placed by automatic annotation (unreviewed entries).

Sub-pathway: (R)-pantoate from 3-methyl-2-oxobutanoate
Step 2 of 2: 2-dehydropantoate 2-reductase (EC 1.1.1.169). Genes: BCF38_101568 (A0A2Y9A8C3), BCF38_104263 (A0A2Y9ANP1)
  (R)-pantoate + NADP(+) = 2-dehydropantoate + NADPH + H(+) [RHEA:16233]

Pathway: (R)-pantothenate biosynthesis (cofactor biosynthesis) in Jannaschia seohaensis.
